A KEGG organism pathway
Organism: Onychostruthus taczanowskii (white-rumped snowfinch) (Eukaryotes > Animals > Birds > Passeriformes)
Projected from a reference pathway through KEGG orthologs, so not all of it need apply to this organism.

[Interactions and regulation (reference wiring, genes placed by orthology)]
TGFBR1/TGFBR2/121338419 [TGFBR2] phosphorylates SMAD2/SMAD3.
The complex of SH3KBP1 + SH3GL2 group (SH3GL2, SH3GL3, SH3GL1, SH3GLB1, SH3GLB2) + CBL/CBLB binds EGFR group (EGFR, PDGFRA, FGFR2, FGFR3, FGFR4, IGF1R).
The complex of EPN2/EPN3 + EPS15/EPS15L1 binds EGFR group.
The complex of CLTA group (CLTA, CLTB, CLTCL1, CLTC) + AP2A2/AP2B1/AP2M1 binds 121339387 [EHD2].
CBL group (CBL, CBLB, NEDD4, NEDD4L, MDM2, TRAF6, ITCH, SMURF1, SMURF2, WWP1, 121342504 [RNF41]) ubiquitinates EGFR group.
The complex of GRK7 group (GRK7, GRK3, GRK2, GRK6, GRK4, GRK5, 121347835 [GRK1_7]) + ARRB1 phosphorylates CXCR4/121337526 [CXCR2].
RHOA binds IL2RB/IL2RG/121340574 [IL2RA].
SRC phosphorylates CAV1/CAV2/CAV3.
RAB11FIP2/RAB11FIP1/RAB11FIP5 binds RAB11A/RAB11B/121332156 [RAB11A].
VPS45 binds RBSN.
RBSN binds RAB4A.
RAB4A binds RUFY1/RUFY2.
CHMP5 binds VPS4A/VPS4B.
VPS4A/VPS4B binds VTA1.
CHMP7 binds CHMP4B/CHMP4C.
CHMP4B/CHMP4C binds PDCD6IP.
CHMP1B/CHMP1A binds the complex of VPS4A/VPS4B + VTA1 and CHMP2A/CHMP2B.
HGS binds STAM2/STAM.
MVB12B binds PDCD6IP.

[Genes]
PIP5K1B (121333057): phosphatidylinositol 4-phosphate 5-kinase type-1 beta [K00889; EC 2.7.1.68]
PSMD4 (121337563): 26S proteasome non-ATPase regulatory subunit 4 [K00889; EC 2.7.1.68]
PIP5K1C (121345381): phosphatidylinositol 4-phosphate 5-kinase type-1 gamma isoform X1 [K00889; EC 2.7.1.68]
GRK7 (121341101): rhodopsin kinase GRK7 [K00909; EC 2.7.11.14]
121347835: rhodopsin kinase GRK1-like [K00909; EC 2.7.11.14]
GRK3 (121338834): beta-adrenergic receptor kinase 2 [K00910; EC 2.7.11.15]
GRK2 (121339908): beta-adrenergic receptor kinase 1 isoform X1 [K00910; EC 2.7.11.15]
PLD1 (121336531): phospholipase D1 [K01115; EC 3.1.4.4]
DNM1 (121336920): dynamin-1 isoform X1 [K01528; EC 3.6.5.5]
DNM3 (121344343): dynamin-3 isoform X1 [K01528; EC 3.6.5.5]
HRAS (121344866): GTPase HRas [K02833]
TRAF6 (121344869): TNF receptor-associated factor 6 [K03175; EC 2.3.2.27]
HSPA8 (121340919): heat shock cognate 71 kDa protein [K03283]
CXCR4 (121336778): C-X-C chemokine receptor type 4 [K04189]
PARD3 (121338048): partitioning defective 3 homolog isoform X1 [K04237]
EGFR (121346981): LOW QUALITY PROTEIN: epidermal growth factor receptor [K04361; EC 2.7.10.1]
PDGFRA (121334956): platelet-derived growth factor receptor alpha [K04363; EC 2.7.10.1]
TGFBR2 (121337638): TGF-beta receptor type-2 [K04388; EC 2.7.11.30]
121338419: TGF-beta receptor type-2-like [K04388; EC 2.7.11.30]
CDC42 (121333079): cell division control protein 42 homolog [K04393]
ARRB1 (121345458): beta-arrestin-1 isoform X1 [K04439]
SMAD2 (121346084): mothers against decapentaplegic homolog 2 [K04500]
RHOA (121347139): transforming protein RhoA [K04513]
CLTA (121334695): clathrin light chain A isoform X1 [K04644]
CLTB (121332234): clathrin light chain B [K04645]
CLTCL1 (121338817): clathrin heavy chain 2 isoform X1 [K04646]
CLTC (121347004): clathrin heavy chain 1 isoform X1 [K04646]
TGFBR1 (121348208): TGF-beta receptor type-1 [K04674; EC 2.7.11.30]
SMURF1 (121334508): E3 ubiquitin-protein ligase SMURF1 isoform X1 [K04678; EC 2.3.2.26]
SMURF2 (121338475): E3 ubiquitin-protein ligase SMURF2 [K04678; EC 2.3.2.26]
ZFYVE9 (121344905): zinc finger FYVE domain-containing protein 9 isoform X1 [K04679]
ZFYVE16 (121347763): zinc finger FYVE domain-containing protein 16 [K04679]
STAM2 (121336746): signal transducing adaptor molecule [K04705]
STAM (121338034): signal transducing adaptor molecule [K04705]
CBL (121340814): E3 ubiquitin-protein ligase CBL isoform X1 [K04707; EC 2.3.2.27]
121337526: C-X-C chemokine receptor type 2 [K05050]
121340574: interleukin 2 receptor alpha [K05068]
IL2RB (121342420): interleukin 2 receptor beta [K05069]
IL2RG (121331697): interleukin 2 receptor gamma [K05070]
IGF1R (121343296): insulin-like growth factor 1 receptor isoform X1 [K05087; EC 2.7.10.1]
FGFR2 (121341866): fibroblast growth factor receptor 2 isoform X1 [K05093; EC 2.7.10.1]
FGFR3 (121334977): fibroblast growth factor receptor 3 isoform X1 [K05094; EC 2.7.10.1]
FGFR4 (121332220): fibroblast growth factor receptor 4 isoform X1 [K05095; EC 2.7.10.1]
ITCH (121335924): E3 ubiquitin-protein ligase Itchy homolog [K05632; EC 2.3.2.26]
WWP1 (121340090): NEDD4-like E3 ubiquitin-protein ligase WWP1 isoform X1 [K05633; EC 2.3.2.26]
SRC (121343826): proto-oncogene tyrosine-protein kinase Src isoform X1 [K05704; EC 2.7.10.2]
GIT1 (121345840): ARF GTPase-activating protein GIT1 isoform X1 [K05737]
ARPC5L (121337153): actin-related protein 2/3 complex subunit 5-like protein [K05754]
ARPC5 (121344616): actin-related protein 2/3 complex subunit 5 [K05754]
ARPC4 (121347136): actin-related protein 2/3 complex subunit 4 [K05755]
ARPC3 (121338842): actin-related protein 2/3 complex subunit 3 [K05756]
ARPC1A (121334470): actin-related protein 2/3 complex subunit 1A [K05757]
ARPC1B (121334471): actin-related protein 2/3 complex subunit 1B [K05757]
ARPC2 (121337615): actin-related protein 2/3 complex subunit 2 [K05758]
PRKCI (121336653): protein kinase C iota type isoform X1 [K06069; EC 2.7.11.13]
PARD6A (121333968): partitioning defective 6 homolog alpha [K06093]
PARD6G (121337821): partitioning defective 6 homolog gamma [K06093]
PARD6B (121343072): partitioning defective 6 homolog beta isoform X1 [K06093]
CAV1 (121344790): caveolin 1 [K06278]
TFRC (121336524): transferrin receptor protein 1 [K06503]
IGF2R (121346135): cation-independent mannose-6-phosphate receptor isoform X1 [K06564]
MDM2 (121339429): E3 ubiquitin-protein ligase Mdm2 [K06643; EC 2.3.2.27]
121343095: LOW QUALITY PROTEIN: class I histocompatibility antigen, F10 alpha chain-like [K06751]
RAB35 (121344459): ras-related protein Rab-35 [K07876]
RAB4A (121334725): Ras-related protein Rab-4A [K07879]
RAB5A (121339556): ras-related protein Rab-5A [K07887]
RAB5C (121347587): ras-related protein Rab-5C [K07889]
RAB31 (121333188): Ras-related protein Rab-22 [K07891]
RAB22A (121343075): Ras-related protein Rab-22 [K07891]
RAB7A (121347146): ras-related protein Rab-7a [K07897; EC 3.6.5.2]
RAB8A (121347541): ras-related protein Rab-8A isoform X1 [K07901]
121333158: ras-related protein Rab-10-like isoform X1 [K07903]
RAB10 (121336462): ras-related protein Rab-10 [K07903]
121332156: ras-related protein Rab-11A-like [K07904]
RAB11A (121343408): ras-related protein Rab-11A [K07904]
RAB11B (121346157): ras-related protein Rab-11B [K07905]
ARF1 (121338161): ADP-ribosylation factor 1 [K07937]
ARF3 (121334257): ADP-ribosylation factor 3 [K07938]
ARF4 (121347205): ADP-ribosylation factor 4 isoform X1 [K07939]
ARF6 (121338682): ADP-ribosylation factor 6 [K07941]
GRK6 (121332424): G protein-coupled receptor kinase 6 isoform X1 [K08291; EC 2.7.11.16]
GRK4 (121335097): G protein-coupled receptor kinase 4 [K08291; EC 2.7.11.16]
GRK5 (121341858): G protein-coupled receptor kinase 5 isoform X1 [K08291; EC 2.7.11.16]
DNAJC6 (121345159): DnaJ homolog subfamily C member 6 [K09526]
PML (121343475): protein PML isoform X1 [K10054; EC 2.3.2.-]
CAPZA2 (121344797): F-actin-capping protein subunit alpha-2 isoform X1 [K10364]
CAPZA1 (121347993): F-actin-capping protein subunit alpha-1 [K10364]
CAPZB (121343873): F-actin-capping protein subunit beta isoform X1 [K10365]
KIF5A (121334275): LOW QUALITY PROTEIN: kinesin heavy chain [K10396; EC 5.6.1.3]
KIF5C (121337256): kinesin heavy chain [K10396; EC 5.6.1.3]
KIF5B (121337964): kinesin-1 heavy chain isoform X1 [K10396; EC 5.6.1.3]
NEDD4 (121343421): E3 ubiquitin-protein ligase NEDD4 isoform X1 [K10591; EC 2.3.2.26]
SH3GL2 (121342252): endophilin-A [K11247]
SH3GL3 (121343376): endophilin-A [K11247]
SH3GL1 (121347201): endophilin-A [K11247]
SH3GLB1 (121345038): endophilin-B1 [K11248]
AP2A2 (121344843): AP-2 complex subunit alpha-2 isoform X1 [K11824]
AP2B1 (121345759): AP-2 complex subunit beta-1 [K11825]
AP2M1 (121336500): AP-2 complex subunit mu-1 [K11826]
USP8 (121343577): ubiquitin carboxyl-terminal hydrolase 8 isoform X1 [K11839; EC 3.4.19.12]
STAMBP (121339043): STAM-binding protein isoform X1 [K11866; EC 3.4.19.12]
121342504: E3 ubiquitin-protein ligase NRDP1-like [K11981; EC 2.3.2.27]
HGS (121338353): hepatocyte growth factor-regulated tyrosine kinase substrate [K12182]
TSG101 (121341535): tumor susceptibility gene 101 protein isoform X1 [K12183]
VPS37A (121334922): vacuolar protein sorting-associated protein 37A [K12185]
VPS37B (121338869): vacuolar protein sorting-associated protein 37B [K12185]
VPS37C (121340211): LOW QUALITY PROTEIN: vacuolar protein sorting-associated protein 37C [K12185]
VPS37D (121346885): vacuolar protein sorting-associated protein 37D [K12185]
MVB12B (121336853): ESCRT-I complex subunit MVB12 [K12186]
SNF8 (121347690): vacuolar-sorting protein SNF8 [K12188]
VPS25 (121347595): vacuolar protein-sorting-associated protein 25 [K12189]
VPS36 (121337321): vacuolar protein-sorting-associated protein 36 [K12190]
CHMP2A (121338534): charged multivesicular body protein 2a [K12191]
CHMP2B (121344748): charged multivesicular body protein 2b isoform X1 [K12192]
121335231: charged multivesicular body protein 3 [K12193]
CHMP4B (121343783): charged multivesicular body protein 4b [K12194]
CHMP6 (121338269): charged multivesicular body protein 6 [K12195]
VPS4A (121333774): vacuolar protein-sorting-associated protein 4 [K12196]
VPS4B (121348361): vacuolar protein-sorting-associated protein 4 [K12196]
CHMP1B (121331806): charged multivesicular body protein 1b [K12197]
CHMP1A (121334030): charged multivesicular body protein 1a isoform X1 [K12197]
CHMP5 (121337762): charged multivesicular body protein 5 [K12198]
VTA1 (121346169): vacuolar protein sorting-associated protein VTA1 [K12199]
PDCD6IP (121337609): programmed cell death 6-interacting protein isoform X1 [K12200]
121339387: EH domain-containing protein 2 [K12469]
SH3KBP1 (121333482): SH3 domain-containing kinase-binding protein 1 [K12470]
EPN2 (121334414): epsin [K12471]
EPN3 (121338299): epsin [K12471]
EPS15 (121344958): epidermal growth factor receptor substrate 15 [K12472]
EPS15L1 (121347467): epidermal growth factor receptor substrate 15 [K12472]
121336259: low density lipoprotein receptor adapter protein 1 [K12474]
LDLRAP1 (121342775): low density lipoprotein receptor adapter protein 1 [K12474]
DAB2 (121331530): disabled homolog 2 [K12475]
EHD4 (121338924): EH domain-containing protein 4 [K12477]
EEA1 (121338593): early endosome antigen 1 [K12478]
VPS45 (121335682): vacuolar protein sorting-associated protein 45 [K12479]
RABEP1 (121345732): Rab GTPase-binding effector protein 1 [K12480]
RBSN (121347248): rabenosyn-5 [K12481]
RUFY1 (121332404): RUN and FYVE domain-containing protein 1/2 [K12482]
RUFY2 (121348085): RUN and FYVE domain-containing protein 1/2 [K12482]
RAB11FIP2 (121341872): Rab11 family-interacting protein 1/2/5 [K12484]
RAB11FIP1 (121346820): Rab11 family-interacting protein 1/2/5 [K12484]
RAB11FIP5 (121348284): Rab11 family-interacting protein 1/2/5 [K12484]
RAB11FIP3 (121336941): Rab11 family-interacting protein 3/4 [K12485]
RAB11FIP4 (121338380): Rab11 family-interacting protein 3/4 [K12485]
SMAP1 (121339123): stromal membrane-associated protein [K12486]
SMAP2 (121342886): stromal membrane-associated protein [K12486]
GIT2 (121338792): G protein-coupled receptor kinase interactor 2 [K12487]
ASAP3 (121336030): Arf-GAP with SH3 domain, ANK repeat and PH domain-containing protein [K12488]
ASAP1 (121337436): Arf-GAP with SH3 domain, ANK repeat and PH domain-containing protein [K12488]
ASAP2 (121345029): Arf-GAP with SH3 domain, ANK repeat and PH domain-containing protein [K12488]
ACAP2 (121341108): arf-GAP with coiled-coil, ANK repeat and PH domain-containing protein 2 isoform X1 [K12489]
ACAP3 (121344134): arf-GAP with coiled-coil, ANK repeat and PH domain-containing protein 3 [K12489]
ARAP3 (121343327): Arf-GAP with Rho-GAP domain, ANK repeat and PH domain-containing protein 3 [K12490]
AGAP1 (121333305): Arf-GAP with GTPase, ANK repeat and PH domain-containing protein 1/3/4/5/6/9/11 [K12491]
AGAP3 (121334874): Arf-GAP with GTPase, ANK repeat and PH domain-containing protein 1/3/4/5/6/9/11 [K12491]
ARFGAP1 (121333098): ADP-ribosylation factor GTPase-activating protein 1 [K12492]
ARFGAP2 (121332080): ADP-ribosylation factor GTPase-activating protein 2/3 [K12493]
ARFGAP3 (121332917): ADP-ribosylation factor GTPase-activating protein 2/3 [K12493]
PSD3 (121331487): PH and SEC7 domain-containing protein [K12494]
PSD2 (121332519): PH and SEC7 domain-containing protein [K12494]
PSD (121341672): PH and SEC7 domain-containing protein [K12494]
IQSEC3 (121332841): IQ motif and SEC7 domain-containing protein [K12495]
IQSEC1 (121333289): IQ motif and SEC7 domain-containing protein [K12495]
121339968: IQ motif and SEC7 domain-containing protein [K12495]
AMPH (121337842): amphiphysin [K12562]
BIN1 (121337892): amphiphysin [K12562]
CAV2 (121344793): caveolin 2 [K12958]
CAV3 (121347400): caveolin 3 [K12959]
NEDD4L (121335557): E3 ubiquitin-protein ligase NEDD4-like [K13305; EC 2.3.2.26]
121334242: uncharacterized protein LOC121334242 isoform X1 [K13649]
121345062: riboflavin-binding protein [K13649]
121345421: folate receptor alpha-like [K13649]
CHMP7 (121346761): charged multivesicular body protein 7 isoform X1 [K15053]
ACTR2 (121335766): actin-related protein 2 isoform X1 [K17260]
AGAP2 (121334269): Arf-GAP with GTPase, ANK repeat and PH domain-containing protein 2 [K17848]
SNX2 (121331498): sorting nexin-1/2 [K17917]
SNX1 (121343383): sorting nexin-1/2 [K17917]
SNX12 (121331938): sorting nexin-3/12 [K17918]
SNX3 (121341387): sorting nexin-3/12 [K17918]
SNX4 (121337721): sorting nexin-4 [K17919]
SNX6 (121331622): sorting nexin-5/6/32 [K17920]
SNX5 (121346349): sorting nexin-5/6/32 [K17920]
ARAP1 (121345476): Arf-GAP with Rho-GAP domain, ANK repeat and PH domain-containing protein 1 [K18439]
ARAP2 (121335088): Arf-GAP with Rho-GAP domain, ANK repeat and PH domain-containing protein 2 [K18440]
CYTH3 (121334365): cytohesin [K18441]
CYTH1 (121338235): cytohesin [K18441]
CYTH4 (121342356): cytohesin [K18441]
ARFGEF1 (121340157): brefeldin A-inhibited guanine nucleotide-exchange protein [K18442]
ARFGEF2 (121343003): brefeldin A-inhibited guanine nucleotide-exchange protein [K18442]
GBF1 (121341670): Golgi-specific brefeldin A-resistance guanine nucleotide exchange factor 1 [K18443]
WASHC1 (121332890): WASH complex subunit 1 [K18461]
121341669: WASH complex subunit 2 [K18462]
WASHC3 (121332908): WASH complex subunit 3 [K18463]
WASHC5 (121337414): WASH complex subunit 5 [K18464]
WASHC4 (121347880): WASH complex subunit 4 [K18465]
VPS26B (121340795): vacuolar protein sorting-associated protein 26A/B [K18466]
VPS26A (121348063): vacuolar protein sorting-associated protein 26A/B [K18466]
VPS29 (121338885): vacuolar protein sorting-associated protein 29 [K18467]
VPS35 (121333839): vacuolar protein sorting-associated protein 35 [K18468]
ACTR3 (121337952): actin-related protein 3 [K18584]
ACTR3B (121338129): actin-related protein 3B [K18584]
PRKCZ (121344040): protein kinase C zeta type isoform X1 [K18952; EC 2.7.11.13]
SPART (121341991): spartin [K19366]
SPG21 (121343610): maspardin [K19367]
ZFYVE27 (121341912): protrudin [K19368]
WIPF1 (121335471): WAS/WASL-interacting protein [K19475]
WIPF3 (121339562): WAS/WASL-interacting protein [K19475]
WIPF2 (121347607): WAS/WASL-interacting protein [K19475]
IST1 (121333936): vacuolar protein sorting-associated protein IST1 [K19476]
SH3GLB2 (121336886): endophilin-B2 [K21269]
CBLB (121345473): E3 ubiquitin-protein ligase CBL-B isoform X1 [K22517; EC 2.3.2.27]
DNM2 (121338551): dynamin-2 [K23484; EC 3.6.5.5]
SMAD3 (121343454): mothers against decapentaplegic homolog 3 [K23605]
WASL (121336334): neural Wiskott-Aldrich syndrome protein isoform X1 [K23612]
CHMP4C (121340259): charged multivesicular body protein 4c isoform X1 [K24782]

This pathway is Endocytosis - Onychostruthus taczanowskii (white-rumped snowfinch).
KEGG pathway otc04144
Class: Cellular Processes > Transport and catabolism

Endocytosis is a mechanism for cells to remove ligands, nutrients, and plasma membrane (PM) proteins, and lipids from the cell surface, bringing them into the cell interior. Transmembrane proteins entering through clathrin-dependent endocytosis (CDE) have sequences in their cytoplasmic domains that bind to the APs (adaptor-related protein complexes) and enable their rapid removal from the PM. In addition to APs and clathrin, there are numerous accessory proteins including dynamin. Depending on the various proteins that enter the endosome membrane, these cargoes are sorted to distinct destinations. Some cargoes, such as nutrient receptors, are recycled back to the PM. Ubiquitylated membrane proteins, such as activated growth-factor receptors, are sorted into intraluminal vesicles and eventually end up in the lysosome lumen via multivesicular endosomes (MVEs). There are distinct mechanisms of clathrin-independent endocytosis (CIE) depending upon the cargo and the cell type.
